Organism: Xenorhabdus stockiae. Proteins placed by automatic annotation (unreviewed entries).

Member: enoyl-CoA hydratase (EC 4.2.1.17); 3-hydroxyacyl-CoA dehydrogenase (EC 1.1.1.35); 3-hydroxybutyryl-CoA epimerase (EC 5.1.2.3). Genes: fadJ (Xsto_00139, A0A2D0KWM9)
  a (3S)-3-hydroxyacyl-CoA = a (2E)-enoyl-CoA + H2O [RHEA:16105]
  a (3S)-3-hydroxyacyl-CoA + NAD(+) = a 3-oxoacyl-CoA + NADH + H(+) [RHEA:22432]
  a 4-saturated-(3S)-3-hydroxyacyl-CoA = a (3E)-enoyl-CoA + H2O [RHEA:20724]
  (3S)-3-hydroxybutanoyl-CoA = (3R)-3-hydroxybutanoyl-CoA [RHEA:21760]
Member: enoyl-CoA hydratase (EC 4.2.1.17); 3-hydroxyacyl-CoA dehydrogenase (EC 1.1.1.35); 3-hydroxybutyryl-CoA epimerase (EC 5.1.2.3); Delta(3)-Delta(2)-enoyl-CoA isomerase (EC 5.3.3.8). Genes: fadB (Xsto_01320, A0A2D0KSN7)
  a (3S)-3-hydroxyacyl-CoA = a (2E)-enoyl-CoA + H2O [RHEA:16105]
  a (3S)-3-hydroxyacyl-CoA + NAD(+) = a 3-oxoacyl-CoA + NADH + H(+) [RHEA:22432]
  a 4-saturated-(3S)-3-hydroxyacyl-CoA = a (3E)-enoyl-CoA + H2O [RHEA:20724]
  (3S)-3-hydroxybutanoyl-CoA = (3R)-3-hydroxybutanoyl-CoA [RHEA:21760]
  a (3E)-enoyl-CoA = a 4-saturated (2E)-enoyl-CoA [RHEA:45228]
  a (3Z)-enoyl-CoA = a 4-saturated (2E)-enoyl-CoA [RHEA:45900]
Member: long-chain-acyl-CoA dehydrogenase (EC 1.3.8.8); medium-chain acyl-CoA dehydrogenase (EC 1.3.8.7). Genes: Xsto_02761 (A0A2D0KN03)
  a long-chain 2,3-saturated fatty acyl-CoA + oxidized [electron-transfer flavoprotein] + H(+) = a long-chain (2E)-enoyl-CoA + reduced [electron-transfer flavoprotein] [RHEA:17721]
  a medium-chain 2,3-saturated fatty acyl-CoA + oxidized [electron-transfer flavoprotein] + H(+) = a medium-chain (2E)-enoyl-CoA + reduced [electron-transfer flavoprotein] [RHEA:14477]
Member: acetyl-CoA C-acyltransferase (EC 2.3.1.16). Genes: fadA (Xsto_01319, A0A2D0KT54), fadI (Xsto_00140, A0A2D0KWN4)
  an acyl-CoA + acetyl-CoA = a 3-oxoacyl-CoA + CoA [RHEA:21564]

Pathway: fatty acid beta-oxidation (lipid metabolism) in Xenorhabdus stockiae.
